LPS lipid A biosynthesis in Nocardioides panzhihuensis

Class: Bacterial outer membrane biogenesis. Proteins placed by automatic annotation (unreviewed entries).

Member: glucosamine-1-phosphate N-acetyltransferase (EC 2.3.1.157); UDP-N-acetylglucosamine diphosphorylase (EC 2.7.7.23). Genes: glmU (BJ988_003922, A0A7Z0DP99)
  alpha-D-glucosamine 1-phosphate + acetyl-CoA = N-acetyl-alpha-D-glucosamine 1-phosphate + CoA + H(+) [RHEA:13725]
  N-acetyl-alpha-D-glucosamine 1-phosphate + UTP + H(+) = UDP-N-acetyl-alpha-D-glucosamine + diphosphate [RHEA:13509]
